Pentose phosphate pathway - Noviluteimonas caseinilytica
KEGG pathway lcas00030
Organism: Noviluteimonas caseinilytica (Prokaryotes > Bacteria > other Gammaproteobacteria > Noviluteimonas)
The steps and any description are KEGG's general ones. This genome's genes are matched to them by orthology.
Class: Metabolism > Carbohydrate metabolism

[Entner-Doudoroff pathway, glucose-6P => glyceraldehyde-3P + pyruvate (module M00008, complete in this genome)]
1) beta-D-Glucose 6-phosphate => D-Glucono-1,5-lactone 6-phosphate. beta-D-Glucose 6-phosphate + NADP+ <=> D-Glucono-1,5-lactone 6-phosphate + NADPH + H+ (R02736, EC 1.1.1.363, 1.1.1.49). Catalysed by glucose-6-phosphate 1-dehydrogenase: zwf (LYSCAS_22800).
2) D-Glucono-1,5-lactone 6-phosphate => 6-Phospho-D-gluconate. D-Glucono-1,5-lactone 6-phosphate + H2O <=> 6-Phospho-D-gluconate (R02035, EC 3.1.1.31). Catalysed by 6-phosphogluconolactonase: LYSCAS_22810.
3) 6-Phospho-D-gluconate => 2-Dehydro-3-deoxy-6-phospho-D-gluconate. 6-Phospho-D-gluconate <=> 2-Dehydro-3-deoxy-6-phospho-D-gluconate + H2O (R02036, EC 4.2.1.12). Catalysed by phosphogluconate dehydratase: edd (LYSCAS_22820).
4) 2-Dehydro-3-deoxy-6-phospho-D-gluconate <=> D-Glyceraldehyde 3-phosphate + Pyruvate (R05605, EC 4.1.2.14). Catalysed by 2-dehydro-3-deoxyphosphogluconate aldolase / (4S)-4-hydroxy-2-oxoglutarate aldolase: LYSCAS_22840.

[Pentose phosphate pathway (Pentose phosphate cycle) (module M00004, partly present)]
1) beta-D-Glucose 6-phosphate => D-Glucono-1,5-lactone 6-phosphate. Reaction R02736 (zwf), as in step 1 of module M00008. Alternatively: beta-D-Glucose 6-phosphate + NAD+ <=> D-Glucono-1,5-lactone 6-phosphate + NADH + H+ (R10907, EC 1.1.1.363). Catalysed by glucose-6-phosphate 1-dehydrogenase: zwf.
2) D-Glucono-1,5-lactone 6-phosphate => 6-Phospho-D-gluconate. Reaction R02035 (LYSCAS_22810), as in step 2 of module M00008.
3) 6-Phospho-D-gluconate => D-Ribulose 5-phosphate. Reaction R01528 or R10221. No gene is listed for this step.
4) D-Ribulose 5-phosphate <=> D-Xylulose 5-phosphate (R01529, EC 5.1.3.1). Catalysed by ribulose-phosphate 3-epimerase: rpe (LYSCAS_09140).
5) From the product of step 3: D-Ribulose 5-phosphate <=> D-Ribose 5-phosphate. D-Ribose 5-phosphate <=> D-Ribulose 5-phosphate (R01056, EC 5.3.1.6). Catalysed by ribose 5-phosphate isomerase A: rpiA (LYSCAS_17070).
6) D-Ribose 5-phosphate + D-Xylulose 5-phosphate <=> Sedoheptulose 7-phosphate + D-Glyceraldehyde 3-phosphate. Sedoheptulose 7-phosphate + D-Glyceraldehyde 3-phosphate <=> D-Ribose 5-phosphate + D-Xylulose 5-phosphate (R01641, EC 2.2.1.1). Catalysed by transketolase: tktA (LYSCAS_17440).
7) Sedoheptulose 7-phosphate + D-Glyceraldehyde 3-phosphate <=> D-Erythrose 4-phosphate + D-Fructose 6-phosphate. Reaction R08575. No gene is listed for this step.
8) D-Erythrose 4-phosphate + D-Xylulose 5-phosphate <=> D-Fructose 6-phosphate + D-Glyceraldehyde 3-phosphate. D-Fructose 6-phosphate + D-Glyceraldehyde 3-phosphate <=> D-Erythrose 4-phosphate + D-Xylulose 5-phosphate (R01067, EC 2.2.1.1). Catalysed by transketolase: tktA.
9) D-Fructose 6-phosphate <=> alpha-D-Glucose 6-phosphate. alpha-D-Glucose 6-phosphate <=> D-Fructose 6-phosphate (R13199, EC 5.3.1.9). Catalysed by glucose-6-phosphate isomerase: pgi (LYSCAS_23910).
10) alpha-D-Glucose 6-phosphate <=> beta-D-Glucose 6-phosphate (R02739, EC 5.3.1.9). Catalysed by glucose-6-phosphate isomerase: pgi.

[Further reactions]
D-Fructose 6-phosphate => D-Fructose 1,6-bisphosphate. ATP + D-Fructose 6-phosphate <=> ADP + D-Fructose 1,6-bisphosphate (R00756, EC 2.7.1.11). Catalysed by ATP-dependent phosphofructokinase / diphosphate-dependent phosphofructokinase: pfkA (LYSCAS_16910).
D-Fructose 1,6-bisphosphate <=> D-Glyceraldehyde 3-phosphate. D-Fructose 1,6-bisphosphate <=> Glycerone phosphate + D-Glyceraldehyde 3-phosphate (R01068, EC 4.1.2.13). Catalysed by fructose-bisphosphate aldolase, class I: LYSCAS_06120.
D-Ribose 5-phosphate <=> 5-Phospho-alpha-D-ribose 1-diphosphate. ATP + D-Ribose 5-phosphate <=> AMP + 5-Phospho-alpha-D-ribose 1-diphosphate (R01049, EC 2.7.6.1). Catalysed by ribose-phosphate pyrophosphokinase: prs (LYSCAS_05210).
D-Fructose 6-phosphate <=> D-Fructose 1,6-bisphosphate. Diphosphate + D-Fructose 6-phosphate <=> Orthophosphate + D-Fructose 1,6-bisphosphate (R00764, EC 2.7.1.90). Catalysed by ATP-dependent phosphofructokinase / diphosphate-dependent phosphofructokinase: pfkA.
D-Fructose 1,6-bisphosphate => D-Fructose 6-phosphate. D-Fructose 1,6-bisphosphate + H2O <=> D-Fructose 6-phosphate + Orthophosphate (R00762, EC 3.1.3.11). Catalysed by fructose-1,6-bisphosphatase I: fbp (LYSCAS_12250).
alpha-D-Glucose 6-phosphate <=> beta-D-Fructose 6-phosphate (R02740, EC 5.3.1.9). Catalysed by glucose-6-phosphate isomerase: pgi.
D-Ribose <=> D-Ribose 5-phosphate. ATP + D-Ribose <=> ADP + D-Ribose 5-phosphate (R01051, EC 2.7.1.15). Catalysed by ribokinase: rbsK (LYSCAS_17830).
alpha-D-Ribose 1-phosphate <=> D-Ribose 5-phosphate (R01057, EC 5.4.2.2). Catalysed by phosphomannomutase / phosphoglucomutase: LYSCAS_14020.
Deoxyribose <=> 2-Deoxy-D-ribose 5-phosphate. 2-Deoxy-D-ribose 5-phosphate + ADP <=> Deoxyribose + ATP (R02750, EC 2.7.1.15). Catalysed by ribokinase: rbsK.

[Modules complete in this genome]
PRPP biosynthesis, ribose-5P => PRPP (M00005)
Entner-Doudoroff pathway, glucose-6P => glyceraldehyde-3P + pyruvate (M00008)
